UMP biosynthesis via salvage pathway in Blautia faecicola

Class: Pyrimidine metabolism. Proteins placed by automatic annotation (unreviewed entries).

Sub-pathway: UMP from uridine
Step 1 of 1: uridine/cytidine kinase (EC 2.7.1.48). Genes: ETP43_05755 (A0A4Q1RGJ9)
  cytidine + ATP = CMP + ADP + H(+) [RHEA:24674]
  uridine + ATP = UMP + ADP + H(+) [RHEA:16825]

Sub-pathway: uracil from uridine (phosphorylase route)
Step 1 of 1: uridine phosphorylase (EC 2.4.2.3); pyrimidine-nucleoside phosphorylase (EC 2.4.2.2). Genes: udp (ETP43_05240, A0A4Q1RGC6)
  uridine + phosphate = alpha-D-ribose 1-phosphate + uracil [RHEA:24388]

Sub-pathway: UMP from uracil
Step 1 of 1: uracil phosphoribosyltransferase (EC 2.4.2.9). Genes: upp (ETP43_02075, A0A4Q1REW8)
  UMP + diphosphate = 5-phospho-alpha-D-ribose 1-diphosphate + uracil [RHEA:13017]
